# Protein homeostasis > autophagy > nucleation complexes > phosphatidylinositol 3-kinase component VPS34/PI3K

Organism: Durio zibethinus
Source: MapMan bin assignment (PLAZA 5.0)

Genes assigned to this bin (2):
- Duzib251G0882
- Duzib268G1271

Identifier: 19.3.2.1
Parent bin: Protein homeostasis > autophagy > nucleation complexes
